AGORA2 Catenibacterium mitsuokai ERR1022284: Methionine and cysteine metabolism
Organism: Catenibacterium mitsuokai ERR1022284
15 reactions and 29 genes.

reaction | equation | compartment | EC | gene rule | PMID
AHCYSNS_r: S-adenosylhomocysteine nucleosidase reversible | S-Adenosyl-L-homocysteine + H2O <-> Adenine + S-Ribosyl-L-homocysteine | cytosol | 3.2.2.9 | (ERR1022284.contigs.RAST.CDS.6159 or ERR1022284.contigs.RAST.CDS.4752 or ERR1022284.contigs.RAST.CDS.4649) and (ERR1022284.contigs.RAST.CDS.4649 or ERR1022284.contigs.RAST.CDS.4752 or ERR1022284.contigs.RAST.CDS.6159) | -
RHCCE: S-ribosylhomocysteine cleavage enzyme | S-Ribosyl-L-homocysteine -> 4,5-dihydroxy-2,3-pentanedione + L-homocysteine | cytosol | 4.4.1.21 | ERR1022284.contigs.RAST.CDS.6158 or ERR1022284.contigs.RAST.CDS.722 | -
AHSERL3: O-Acetyl-L-homoserine acetate-lyase | O-Acetyl-L-homoserine + Reduced thioredoxin + thiosulfate(2-) <-> Acetate + H+ + L-homocysteine + Sulfite + Oxidized thioredoxin | cytosol | 2.5.1.49 | ERR1022284.contigs.RAST.CDS.5391 or ERR1022284.contigs.RAST.CDS.2920 or ERR1022284.contigs.RAST.CDS.730 or ERR1022284.contigs.RAST.CDS.4698 | -
CYSS3r: cysteine synthase (Thiosulfate) | O-Acetyl-L-serine + Reduced thioredoxin + thiosulfate(2-) <-> Acetate + L-cysteine + H+ + Sulfite + Oxidized thioredoxin | cytosol | 2.5.1.47 | ERR1022284.contigs.RAST.CDS.2919 or ERR1022284.contigs.RAST.CDS.4520 or ERR1022284.contigs.RAST.CDS.6239 | -
CYSDS: Cysteine Desulfhydrase | L-cysteine + H2O -> Hydrogen sulfide + Ammonium + Pyruvate | cytosol | 4.4.1.1 | ERR1022284.contigs.RAST.CDS.5154 or ERR1022284.contigs.RAST.CDS.2931 or ERR1022284.contigs.RAST.CDS.3424 | -
AHSERL2: O-acetylhomoserine (thiol)-lyase | O-Acetyl-L-homoserine + Hydrogen sulfide -> Acetate + H+ + L-homocysteine | cytosol | 2.5.1.49 | ERR1022284.contigs.RAST.CDS.2920 or ERR1022284.contigs.RAST.CDS.4698 or ERR1022284.contigs.RAST.CDS.730 or ERR1022284.contigs.RAST.CDS.5391 | -
METSr: 5-MethyltetrahydrofolateL-homocysteine S-methyltransferase | 5-Methyltetrahydrofolate + L-homocysteine <-> H+ + L-methionine + 5,6,7,8-Tetrahydrofolate | cytosol | 2.1.1.13 | (ERR1022284.contigs.RAST.CDS.1938 or ERR1022284.contigs.RAST.CDS.4430 or ERR1022284.contigs.RAST.CDS.1913) or ERR1022284.contigs.RAST.CDS.1914 | -
METAT: Methionine Adenosyltransferase | ATP + H2O + L-methionine -> S-Adenosyl-L-methionine + phosphate + Diphosphate | cytosol | 2.5.1.6 | ERR1022284.contigs.RAST.CDS.5579 or ERR1022284.contigs.RAST.CDS.1445 | -
METSOXR1r: L-methionine-S-oxide reductase, reversible | L-Methionine Sulfoxide + Reduced thioredoxin <-> H2O + L-methionine + Oxidized thioredoxin | cytosol | 1.8.4.13, 1.8.4.14 | ERR1022284.contigs.RAST.CDS.5510 | -
CYSS: cysteine synthase | O-Acetyl-L-serine + Hydrogen sulfide -> Acetate + L-cysteine + H+ | cytosol | 2.5.1.47 | ERR1022284.contigs.RAST.CDS.4520 or ERR1022284.contigs.RAST.CDS.2919 or ERR1022284.contigs.RAST.CDS.6239 | -
SHSL2: O-succinylhomoserine lyase (H2S), irreversible | Hydrogen sulfide + O-Succinyl-L-homoserine -> H+ + L-homocysteine + Succinate | cytosol | 4.2.99.9 | ERR1022284.contigs.RAST.CDS.4698 or ERR1022284.contigs.RAST.CDS.730 or ERR1022284.contigs.RAST.CDS.2920 or ERR1022284.contigs.RAST.CDS.5391 | -
CYSTL: cystathionine b-lyase | L-cystathionine + H2O -> L-homocysteine + Ammonium + Pyruvate | cytosol | 4.4.1.8 | ERR1022284.contigs.RAST.CDS.2931 or ERR1022284.contigs.RAST.CDS.3424 or ERR1022284.contigs.RAST.CDS.5154 | -
HSST: homoserine O-succinyltransferase | L-homoserine + Succinyl-CoA -> CoA + O-Succinyl-L-homoserine | cytosol | 2.3.1.46 | ERR1022284.contigs.RAST.CDS.431 or ERR1022284.contigs.RAST.CDS.4105 | -
SERATi: Serine acetyltransferase (EC 2.3.1.30) | Acetyl-CoA + L-serine -> O-Acetyl-L-serine + CoA | cytosol | 2.3.1.30 | ERR1022284.contigs.RAST.CDS.1217 or ERR1022284.contigs.RAST.CDS.600 or ERR1022284.contigs.RAST.CDS.6240 | -
r0060: L-Serine Ammonia-Lyase Ec:4.3.1.17 | L-serine -> Ammonium + Pyruvate | cytosol | 4.3.1.17 | (ERR1022284.contigs.RAST.CDS.630 or ERR1022284.contigs.RAST.CDS.2047) and (ERR1022284.contigs.RAST.CDS.630 or ERR1022284.contigs.RAST.CDS.2047) | -